Organism: Glycine max
Source: MapMan bin assignment (PLAZA 5.0)

Genes assigned to this bin (7):
LOC100784318, LOC100788554, LOC100791675, LOC100807010, PM40, VPE, VPE2

MapMan bin: Multi-process regulation > Programmed Cell Death (PCD) system > vacuole-mediated cell death > cysteine proteinase (VPE)
Identifier: 27.2.4.1
Parent bin: Multi-process regulation > Programmed Cell Death (PCD) system > vacuole-mediated cell death
